EMBL GEMs Dehalogenimonas formicexedens NSZ 14: Inorganic Ion Transport and Metabolism
Organism: Dehalogenimonas formicexedens NSZ 14
18 reactions and 22 genes.
The model file names no subsystems; reactions are grouped by the subsystem or pathway that their identifiers have in BiGG, VMH, KEGG or MetaCyc, so a group may be only a fragment of its pathway.

1. Calcium / sodium antiporter (1:1) (CAt6pp)
   Calcium [cytosol] + Sodium [periplasm] ⇌ Sodium [cytosol] + Calcium [periplasm]
   Genes: WP_076004585.1

2. Cobalt (Co+2) transport out via proton antiport (periplasm) (COBALT2t3pp)
   Co2+ [cytosol] + H+ [periplasm] → H+ [cytosol] + Co2+ [periplasm]
   Genes: WP_076003257.1 or WP_076004897.1

3. Magnesium (Mg+2) ABC transporter (ubtake, periplasm) (MG2uabcpp), EC 3.6.3.2
   ATP [cytosol] + H2O [cytosol] + Magnesium [periplasm] → ADP [cytosol] + H+ [cytosol] + Magnesium [cytosol] + Phosphate [cytosol]
   Genes: WP_076003818.1

4. Sodium transport out via proton antiport (cytoplasm to periplasm) (NAt3pp)
   Sodium [cytosol] + H+ [periplasm] → H+ [cytosol] + Sodium [periplasm]
   Genes: WP_076003246.1 or WP_076003858.1 or WP_083635295.1

5. Ammonia reversible transport (periplasm) (NH4tpp)
   Ammonium [periplasm] ⇌ Ammonium [cytosol]
   Genes: WP_076004075.1 (can also be spontaneous)

6. Nitrite transport in via proton symport, reversible (periplasm) (NO2t2rpp)
   H+ [periplasm] + Nitrite [periplasm] ⇌ H+ [cytosol] + Nitrite [cytosol]
   Genes: WP_076004073.1

7. O2 transport via diffusion (periplasm) (O2tpp)
   O2 [periplasm] ⇌ O2 [cytosol]
   Genes: none (spontaneous)

8. Phosphate reversible transport via symport (periplasm) (PIt2rpp)
   H+ [periplasm] + Phosphate [periplasm] ⇌ H+ [cytosol] + Phosphate [cytosol]
   Genes: WP_076003259.1

9. Phosphate transport via ABC system (uptake, periplasm) (PIuabcpp), EC 3.6.3.27
   ATP [cytosol] + H2O [cytosol] + Phosphate [periplasm] → ADP [cytosol] + H+ [cytosol] + 2 Phosphate [cytosol]
   Genes: WP_076004545.1 and WP_083635494.1 and WP_083635495.1 and WP_099092374.1

10. Iron (II) transport via ABC system (periplasm) (FE2abcpp)
   ATP [cytosol] + H2O [cytosol] + Fe2+ [periplasm] → ADP [cytosol] + Fe2+ [cytosol] + H+ [cytosol] + Phosphate [cytosol]
   Genes: WP_076005000.1

11. Iron (Fe+2) transport out via proton antiport (periplasm) (FE2t3pp)
   Fe2+ [cytosol] + H+ [periplasm] → H+ [cytosol] + Fe2+ [periplasm]
   Genes: WP_076004897.1

12. Ferroxidase (FEROpp), EC 1.16.3.1
   4 Fe2+ + 4 H+ + O2 → 4 Fe3+ + 2 H2O  (periplasm)
   Genes: WP_076004406.1

13. Potassium transport in via proton symport (periplasm) (Kt2pp)
   H+ [periplasm] + Potassium [periplasm] → H+ [cytosol] + Potassium [cytosol]
   Genes: WP_076003256.1 or WP_076004794.1

14. Potassium transport out via proton antiport (periplasm) (Kt3pp)
   Potassium [cytosol] + H+ [periplasm] → H+ [cytosol] + Potassium [periplasm]
   Genes: WP_076004848.1 or WP_083635295.1

15. Manganese (Mn+2) transport out via proton antiport (periplasm) (MN2t3pp)
   Mn2+ [cytosol] + H+ [periplasm] → H+ [cytosol] + Mn2+ [periplasm]
   Genes: WP_076003257.1 or WP_076004897.1

16. Manganese transport in via permease (no H+) (MN2tpp)
   Mn2+ [periplasm] → Mn2+ [cytosol]

17. Nickle (Ni+2) transport out via proton antiport (periplasm) (NI2t3pp)
   Nickel [cytosol] + H+ [periplasm] → H+ [cytosol] + Nickel [periplasm]
   Genes: WP_076003257.1 or WP_076004897.1

18. Nickel transport via ABC system (uptake, periplasm) (NI2uabcpp), EC 3.6.3.24
   ATP [cytosol] + H2O [cytosol] + Nickel [periplasm] → ADP [cytosol] + H+ [cytosol] + Nickel [cytosol] + Phosphate [cytosol]
   Genes: WP_076003187.1 and WP_076003188.1 and WP_076003190.1